# Redox homeostasis > glutathione-based redox regulation > glutathione S-transferase activities > class lambda glutathione S-transferase

Organism: Oryza sativa Japonica Group
Source: MapMan bin assignment (MapMan store resource 541)

Genes assigned to this bin (3):
- LOC4332455 (protein IN2-1 homolog B-like)
- LOC4332456 (protein IN2-1 homolog A)
- LOC_Os03g17460

Identifier: 10.3.3.5
Parent bin: Redox homeostasis > glutathione-based redox regulation > glutathione S-transferase activities
